Organism: Capsella grandiflora
Source: CgrandifloraCyc enzyme list, placed on PMN pathways by enzyme name (computationally predicted pathway/genome database)

Reaction steps:
1. H2O + β-D-fructose 2,6-bisphosphate => phosphate + β-D-fructofuranose 6-phosphate (EC 3.1.3.46)
   enzyme: fructose-2,6-bisphosphatase, encoded by Cagra.0568s0205, Cagra.1841s0004, Cagra.1671s0332
   follows step 2
2. β-D-fructofuranose 6-phosphate + ATP => H+ + β-D-fructose 2,6-bisphosphate + ADP (EC 2.7.1.105)
   enzyme: fructose-6P, 2 kinase, encoded by Cagra.1841s0004, Cagra.1671s0332

Genes (3): Cagra.0568s0205, Cagra.1841s0004, Cagra.1671s0332

The pathway described above is: fructose 2,6-bisphosphate biosynthesis

Identifier: PWY66-423
Pathway class: Metabolic Regulator Biosynthesis
Evidence in the reference record: computational

Summary (from the reference record of this pathway):
General Background Fructose-2,6-bisphosphate is a potent allosteric regulator with dual simultaneous functions. It is an activator of phosphofructokinase and an inhibitor of fructose-1,6-bisphosphatase, the key rate-limiting enzymes of glycolysis and gluconeogenesis, respectively [PMID 1657152, 8393580, 7574501]. In plants β-D-fructose 2,6-bisphosphate is a key regulator of primary carbohydrate metabolism in photosynthetic tissues [PMID 10899575]. An increased concentration of intracellular β-D-fructose 2,6-bisphosphate increases glycolytic flux, while at low concentrations of the metabolite, there is a net increase in gluconeogenic flux [PMID 12379646]. The metabolic role of β-D-fructose 2,6-bisphosphate has great potential for therapeutic intervention in type II diabetes [PMID 11165514]. About this Pathway Mammals and plants have bifunctional 6-phosphofructo-2-kinase/fructose-2,6-bisphosphatases (PFK/FBPases) that catalyze both the synthesis and degradation of β-D-fructose 2,6-bisphosphate due to two independent catalytic domains in a single polypeptide chain. The kinase domain is localized within the amino-terminal part of the enzyme, and the bisphosphatase domain is in the carboxy-terminal region [PMID 16839880].TIGAR, a novel p53-inducible protein, only catalyzes the dephosphorylation of β-D-fructose 2,6-bisphosphate. In fungi two different enzymes catalyze the two functions. It has been suggested that the primary role of the enzyme is protection against oxidative stress [PMID 16839880]. It increases flux through gluconeogenesis, which increases the isomerization of β-D-fructofuranose 6-phosphate to D-glucopyranose 6-phosphate. The latter metabolite is diverted into the pentose phosphate pathway resulting in the generation of NADPH required for glutathione-peroxide redox reactions and glutathione-glutaredoxin redox reactions and production of glutathione, an important anti-oxidant.
